IRX2: predicted functional interactions
Reactome functional interaction network. Organism: Homo sapiens.

IRX2 has a predicted functional interaction (classifier score) with IRX1 (0.90), IRX6 (0.89), PKNOX2 (0.89).